# Terpenoid backbone biosynthesis - Pseudothermotoga lettingae
KEGG pathway tle00900
Organism: Pseudothermotoga lettingae (Prokaryotes > Bacteria > Thermotogota > Pseudothermotoga)
The steps and any description are KEGG's general ones. This genome's genes are matched to them by orthology.
Class: Metabolism > Metabolism of terpenoids and polyketides

[C5 isoprenoid biosynthesis, non-mevalonate pathway (module M00096, partly present)]
Step 1: D-Glyceraldehyde 3-phosphate + Pyruvate <=> 1-Deoxy-D-xylulose 5-phosphate. Pyruvate + D-Glyceraldehyde 3-phosphate <=> 1-Deoxy-D-xylulose 5-phosphate + CO2 (R05636, EC 2.2.1.7). Catalysed by 1-deoxy-D-xylulose-5-phosphate synthase: Tlet_2013.
Step 2: 1-Deoxy-D-xylulose 5-phosphate => 2-C-Methyl-D-erythritol 4-phosphate. 2-C-Methyl-D-erythritol 4-phosphate + NADP+ <=> 1-Deoxy-D-xylulose 5-phosphate + NADPH + H+ (R05688, EC 1.1.1.267). Catalysed by 1-deoxy-D-xylulose-5-phosphate reductoisomerase: Tlet_0658.
Step 3: 2-C-Methyl-D-erythritol 4-phosphate => 4-(Cytidine 5'-diphospho)-2-C-methyl-D-erythritol. Reaction R05633. No gene is listed for this step.
Step 4: 4-(Cytidine 5'-diphospho)-2-C-methyl-D-erythritol => 2-Phospho-4-(cytidine 5'-diphospho)-2-C-methyl-D-erythritol. 4-(Cytidine 5'-diphospho)-2-C-methyl-D-erythritol + ATP <=> 2-Phospho-4-(cytidine 5'-diphospho)-2-C-methyl-D-erythritol + ADP (R05634, EC 2.7.1.148). Catalysed by 4-diphosphocytidyl-2-C-methyl-D-erythritol kinase: Tlet_1489.
Step 5: 2-Phospho-4-(cytidine 5'-diphospho)-2-C-methyl-D-erythritol => 2-C-Methyl-D-erythritol 2,4-cyclodiphosphate. 2-Phospho-4-(cytidine 5'-diphospho)-2-C-methyl-D-erythritol <=> 2-C-Methyl-D-erythritol 2,4-cyclodiphosphate + CMP (R05637, EC 4.6.1.12). Catalysed by 2-C-methyl-D-erythritol 2,4-cyclodiphosphate synthase: Tlet_0532.
Step 6: 2-C-Methyl-D-erythritol 2,4-cyclodiphosphate => 1-Hydroxy-2-methyl-2-butenyl 4-diphosphate. 2-C-Methyl-D-erythritol 2,4-cyclodiphosphate + 2 Reduced ferredoxin <=> 1-Hydroxy-2-methyl-2-butenyl 4-diphosphate + H2O + 2 Oxidized ferredoxin (R08689, EC 1.17.7.1). Catalysed by (E)-4-hydroxy-3-methylbut-2-enyl-diphosphate synthase: Tlet_0656. Alternatively: 1-Hydroxy-2-methyl-2-butenyl 4-diphosphate + H2O + Oxidized flavodoxin <=> 2-C-Methyl-D-erythritol 2,4-cyclodiphosphate + Reduced flavodoxin (R10859, EC 1.17.7.3). Catalysed by (E)-4-hydroxy-3-methylbut-2-enyl-diphosphate synthase: Tlet_0656.
Step 7: 1-Hydroxy-2-methyl-2-butenyl 4-diphosphate => Isopentenyl diphosphate. 1-Hydroxy-2-methyl-2-butenyl 4-diphosphate + 2 Reduced ferredoxin + 2 H+ <=> Isopentenyl diphosphate + 2 Oxidized ferredoxin + H2O (R05884, EC 1.17.7.4). Catalysed by 4-hydroxy-3-methylbut-2-en-1-yl diphosphate reductase: Tlet_1650.
Step 8: Isopentenyl diphosphate <=> Dimethylallyl diphosphate. Reaction R01123. No gene is listed for this step.

[C10-C20 isoprenoid biosynthesis, bacteria (module M00364, partly present)]
Step 1: Dimethylallyl diphosphate + Isopentenyl diphosphate => Geranyl diphosphate. Dimethylallyl diphosphate + Isopentenyl diphosphate <=> Diphosphate + Geranyl diphosphate (R01658, EC 2.5.1.1). Catalysed by geranylgeranyl diphosphate synthase, type II: Tlet_0325.
Step 2: Geranyl diphosphate + Isopentenyl diphosphate => trans,trans-Farnesyl diphosphate. Geranyl diphosphate + Isopentenyl diphosphate <=> Diphosphate + trans,trans-Farnesyl diphosphate (R02003, EC 2.5.1.10). Catalysed by geranylgeranyl diphosphate synthase, type II: Tlet_0325.
Step 3: trans,trans-Farnesyl diphosphate + Isopentenyl diphosphate => Geranylgeranyl diphosphate. trans,trans-Farnesyl diphosphate + Isopentenyl diphosphate <=> Diphosphate + Geranylgeranyl diphosphate (R02061, EC 2.5.1.29). Catalysed by geranylgeranyl diphosphate synthase, type II: Tlet_0325.

[Further reactions]
- Acetyl-CoA <=> Acetoacetyl-CoA. 2 Acetyl-CoA <=> CoA + Acetoacetyl-CoA (R00238, EC 2.3.1.9). Catalysed by acetyl-CoA C-acetyltransferase: Tlet_1557.
- 1-Hydroxy-2-methyl-2-butenyl 4-diphosphate => Dimethylallyl diphosphate. Dimethylallyl diphosphate + 2 Oxidized ferredoxin + H2O <=> 1-Hydroxy-2-methyl-2-butenyl 4-diphosphate + 2 Reduced ferredoxin + 2 H+ (R08210, EC 1.17.7.4). Catalysed by 4-hydroxy-3-methylbut-2-en-1-yl diphosphate reductase: Tlet_1650.
- trans,trans-Farnesyl diphosphate => di-trans,poly-cis-Undecaprenyl diphosphate. trans,trans-Farnesyl diphosphate + 8 Isopentenyl diphosphate <=> di-trans,poly-cis-Undecaprenyl diphosphate + 8 Diphosphate (R06447, EC 2.5.1.31). Catalysed by undecaprenyl diphosphate synthase: Tlet_1794.
